# Streptomycin biosynthesis - Kitasatospora dryopteridis KL5
KEGG pathway kdr00521
Organism: Kitasatospora dryopteridis KL5 (Prokaryotes > Bacteria > Actinomycetota > Kitasatosporales)
Projected from a reference pathway through KEGG orthologs, so not all of it need apply to this organism.
Only part of this genome's gene assignments is listed here.
Class: Metabolism > Biosynthesis of other secondary metabolites

## Reactions
  D-Glucose 1-phosphate <=> D-Glucose 6-phosphate (R08639, EC 5.4.2.2). Catalysed by phosphoglucomutase: pgm (ACQ614_33585).
